Pathway: Phototransduction - fly - Culex pipiens pallens (northern house mosquito)
KEGG pathway cpii04745
Organism: Culex pipiens pallens (northern house mosquito) (Eukaryotes > Animals > Insects > Diptera)
Derived from the reference map by orthology, which does not show that the pathway is active here.
Class: Organismal Systems > Sensory system

Interactions and regulation (reference wiring, genes placed by orthology)
- Key: -> activation, -| inhibition, => induced expression, =| repressed expression, --- binding, -+- dissociation, ..> indirect effect, -/- lost interaction, ... state change.
- Eip63F-1 group (Eip63F-1, 120414876 [CALM], 120423824 [CALM], 120417784 [CALM], 120419134 [CALM], 120412482 [CALM]) --- ninaC/120421728 [MYO3]
- ninaC/120421728 [MYO3] --- 120421049 [ACTB_G1]
- Arr2 --- ninaC/120421728 [MYO3]
- Galphaq/Gbeta76C/Ggamma30A -> Plc21C/norpA
- Plc21C/norpA -> Diacylglycerol; D-myo-Inositol 1,4,5-trisphosphate
- Diacylglycerol -> 120423697 [PRKCA]
- 120423697 [PRKCA] -> trp/Trpgamma (phosphorylation)
- D-myo-Inositol 1,4,5-trisphosphate -> Itpr
- CaMKII -| Arr2 (phosphorylation)
- Arachidonate -> trp/Trpgamma
- Calcium cation -> 120423697 [PRKCA]
- Calcium cation --- Eip63F-1 group
- Arr2 ... Arr2
- Calcium cation ..> trp/Trpgamma

Genes
- Galphaq (120423176): G protein alpha q subunit isoform X1 [K04634]
- Gbeta76C (120415253): guanine nucleotide-binding protein subunit beta-2 [K07972]
- Ggamma30A (120419674): guanine nucleotide-binding protein subunit gamma-e isoform X1 [K04547]
- Plc21C (120422037): 1-phosphatidylinositol 4,5-bisphosphate phosphodiesterase classes I and II isoform X1 [K05858; EC 3.1.4.11]
- norpA (120414366): 1-phosphatidylinositol 4,5-bisphosphate phosphodiesterase isoform X1 [K05858; EC 3.1.4.11]
- trp (120417027): transient receptor potential protein isoform X1 [K04967]
- Trpgamma (120420517): transient receptor potential-gamma protein isoform X1 [K04967]
- trpl (120423880): transient-receptor-potential-like protein isoform X1 [K13803]
- 120423697: protein kinase C, brain isozyme-like isoform X1 [K02677; EC 2.7.11.13]
- 120414876: calmodulin-like [K02183]
- 120423824: calmodulin-like protein 4 [K02183]
- Eip63F-1 (120424784): calcium-binding protein E63-1 isoform X1 [K02183]
- 120417784: troponin C-like isoform X1 [K02183]
- 120419134: calmodulin [K02183]
- 120412482: troponin C-like isoform X1 [K02183]
- ninaC (120424987): neither inactivation nor afterpotential protein C [K08834; EC 2.7.11.1]
- 120421728: myosin-IIIb-like isoform X2 [K08834; EC 2.7.11.1]
- 120421049: actin-5C [K05692]
- Arr2 (120415818): arrestin homolog [K13805]
- Itpr (120412372): inositol 1,4,5-trisphosphate receptor isoform X1 [K04958]
- Gprk1 (120415167): G protein-coupled receptor kinase 1 isoform X1 [K00910; EC 2.7.11.15]
- CaMKII (120413703): calcium/calmodulin-dependent protein kinase type II alpha chain [K04515; EC 2.7.11.17]
- 120416681: diacylglycerol lipase-beta-like [K13806; EC 3.1.1.116]
- 120425828: diacylglycerol lipase-beta-like isoform X1 [K13806; EC 3.1.1.116]
- inaE (120430270): uncharacterized protein LOC120430270 isoform X1 [K13806; EC 3.1.1.116]
- rdgC (120429180): serine/threonine-protein phosphatase rdgC isoform X1 [K13807; EC 3.1.3.16]
